L-tryptophan biosynthesis in Stachybotrys chlorohalonatus IBT 40285

Class: Amino-acid biosynthesis. Proteins placed by automatic annotation (unreviewed entries).

Sub-pathway: L-tryptophan from chorismate
Step 4 of 5: indole-3-glycerol-phosphate synthase (EC 4.1.1.48); phosphoribosylanthranilate isomerase (EC 5.3.1.24); anthranilate synthase (EC 4.1.3.27). Genes: S40285_00153 (A0A084QTV5)
  1-(2-carboxyphenylamino)-1-deoxy-D-ribulose 5-phosphate + H(+) = (1S,2R)-1-C-(indol-3-yl)glycerol 3-phosphate + CO2 + H2O [RHEA:23476]
  N-(5-phospho-beta-D-ribosyl)anthranilate = 1-(2-carboxyphenylamino)-1-deoxy-D-ribulose 5-phosphate [RHEA:21540]
  chorismate + L-glutamine = anthranilate + pyruvate + L-glutamate + H(+) [RHEA:21732]
Step 5 of 5: tryptophan synthase (EC 4.2.1.20). Genes: S40285_02909 (A0A084QK68)
  (1S,2R)-1-C-(indol-3-yl)glycerol 3-phosphate + L-serine = D-glyceraldehyde 3-phosphate + L-tryptophan + H2O [RHEA:10532]

Not placed at a step:
Other members. Genes: S40285_03353 (A0A084QQD7)
